Ether lipid biosynthesis in Pseudocohnilembus persalinus

Class: Glycerolipid metabolism. Proteins placed by automatic annotation (unreviewed entries).

Member: alkylglycerone-phosphate synthase (EC 2.5.1.26). Genes: PPERSA_09589 (A0A0V0QFM7)
  a long chain fatty alcohol + a 1-acylglycerone 3-phosphate = a 1-O-alkylglycerone 3-phosphate + a long-chain fatty acid + H(+) [RHEA:36171]
